Glycine biosynthesis in Pseudomonas fluvialis

Class: Amino-acid biosynthesis. Proteins placed by automatic annotation (unreviewed entries).

Sub-pathway: glycine from L-serine
Step 1 of 1: glycine hydroxymethyltransferase (EC 2.1.2.1). Genes: glyA (HNP49_000239, A0A7X0BNT8)
  (6R)-5,10-methylene-5,6,7,8-tetrahydrofolate + glycine + H2O = (6S)-5,6,7,8-tetrahydrofolate + L-serine [RHEA:15481]
